# Mismatch repair - Xylanimonas protaetiae
KEGG pathway xya03430
Organism: Xylanimonas protaetiae (Prokaryotes > Bacteria > Actinomycetota > Xylanimonas)
Genes are placed on KEGG's reference pathway by orthology. The organism may not use every step.
Class: Genetic Information Processing > Replication and repair

Genes:
- ET471_09325: ATP-dependent helicase [K03657; EC 5.6.2.4]
- ET471_09345: ATP-dependent DNA helicase UvrD2 [K03657; EC 5.6.2.4]
- ET471_09870: exodeoxyribonuclease VII large subunit [K03601; EC 3.1.11.6]
- ET471_09855: exodeoxyribonuclease VII small subunit [K03602; EC 3.1.11.6]
- ET471_00155: hypothetical protein [K03111]
- ET471_05090: single-stranded DNA-binding protein [K03111]
- ET471_08360: single-stranded DNA-binding protein [K03111]
- ET471_10790: single-stranded DNA-binding protein [K03111]
- ET471_11935: DNA polymerase III subunit alpha [K02337; EC 2.7.7.7]
- ET471_05310: DNA polymerase III subunit beta [K02338; EC 2.7.7.7]
- ET471_06800: DNA polymerase III subunit gamma and tau [K02343; EC 2.7.7.7]
- holA (ET471_16910): DNA polymerase III subunit delta [K02340; EC 2.7.7.7]
- ET471_07220: DNA polymerase III subunit delta' [K02341; EC 2.7.7.7]
- ET471_08910: DNA polymerase III subunit epsilon [K02342; EC 2.7.7.7]
- ET471_15795: DEDD exonuclease domain-containing protein [K02342; EC 2.7.7.7]
